Carbohydrate-active enzymes of one genome, by CAZy family (locus or protein name [GenBank protein]).
Glycoside Hydrolases (GH) in 16 proteins; GlycosylTransferases (GT) in 23 proteins; Carbohydrate Esterases (CE) in 4 proteins; Carbohydrate-Binding Modules (CBM) in 5 proteins

GH3 (1): FZN67_16410 (NagZ) [QEK75786.1]
GH23 (4): FZN67_02360 [QEK73239.1]; FZN67_04080 [QEK73535.1]; FZN67_04100 [QEK73538.1]; FZN67_18005 [QEK76074.1]
GH23+CBM50+CBM50+CBM50+CBM50+CBM50+CBM50+CBM50+CBM50 (1): FZN67_12875 [QEK75146.1]
GH25 (1): FZN67_17960 [QEK76065.1]
GH103 (2): FZN67_18905 [QEK76433.1]; FZN67_05680 (MltB) [QEK73830.1]
GH108 (4): FZN67_13000 [QEK75169.1]; FZN67_12225 [QEK75030.1]; FZN67_12160 (fragment) [QEK75020.1]; FZN67_07490 [QEK74157.1]
GHnc (2): FZN67_04550 (MltG) [QEK73624.1]; FZN67_05675 [QEK73829.1]
GT2 (7): FZN67_13840 (PgaC) [QEK75327.1]; FZN67_06460 (PgaC) [QEK73968.1]; FZN67_02770 [QEK73307.1]; FZN67_16310 [QEK75768.1]; FZN67_04260 [QEK73568.1]; FZN67_04760 [QEK73660.1]; FZN67_06130 [QEK73912.1]
GT4 (6): FZN67_16400 [QEK76404.1]; FZN67_16720 [QEK75844.1]; FZN67_18620 [QEK76429.1]; FZN67_18625 [QEK76181.1]; FZN67_18600 [QEK76177.1]; FZN67_02775 [QEK73308.1]
GT19 (1): FZN67_09740 (LpxB) [QEK74573.1]
GT20 (1): FZN67_15005 (fragment) [QEK76383.1]
GT25 (1): FZN67_02785 [QEK73310.1]
GT28 (1): FZN67_00755 (MurG) [QEK72954.1]
GT30 (1): FZN67_00885 [QEK72978.1]
GT51 (3): FZN67_01475 (PonA) [QEK73080.1]; FZN67_13590 (MtgA) [QEK75282.1]; FZN67_05855 (MrcB) [QEK73863.1]
GT119 (2): FZN67_05685 (RodA) [QEK73831.1]; FZN67_17645 (FtsW) [QEK76006.1]
CE4 (2): FZN67_06455 (PgaB) [QEK73967.1]; FZN67_00685 (PuuE) [QEK72940.1]
CE4+GH153 (1): FZN67_13845 (PgaB) [QEK75328.1]
CE11 (1): FZN67_00785 [QEK72960.1]
CBM50 (4): FZN67_18075 [QEK76083.1]; FZN67_14920 (LysM) [QEK75528.1]; FZN67_00615 [QEK72927.1]; FZN67_05050 [QEK73717.1]

The entry described above is Acinetobacter baumannii 11A1314CRGN089.